Adenosylcobalamin biosynthesis in Flavobacterium chungangense

Class: Cofactor biosynthesis. Proteins placed by automatic annotation (unreviewed entries).

Sub-pathway: adenosylcobalamin from cob(II)yrinate a,c-diamide
Step 2 of 7: corrinoid adenosyltransferase (EC 2.5.1.17). Genes: FLACHUCJ7_01231 (A0A6V6YU08)
  2 cob(II)yrinate a,c diamide + reduced [electron-transfer flavoprotein] + 2 ATP = 2 adenosylcob(III)yrinate a,c-diamide + 2 triphosphate + oxidized [electron-transfer flavoprotein] + 3 H(+) [RHEA:11528]
  2 cob(II)alamin + reduced [electron-transfer flavoprotein] + 2 ATP = 2 adenosylcob(III)alamin + 2 triphosphate + oxidized [electron-transfer flavoprotein] + 3 H(+) [RHEA:28671]
Step 5 of 7: adenosylcobinamide-phosphate guanylyltransferase (EC 2.7.7.62); adenosylcobinamide kinase (EC 2.7.1.156). Genes: FLACHUCJ7_03711 (A0A6V6Z9R6)
  adenosylcob(III)inamide phosphate + GTP + H(+) = adenosylcob(III)inamide-GDP + diphosphate [RHEA:22712]
  adenosylcob(III)inamide + GTP = adenosylcob(III)inamide phosphate + GDP + H(+) [RHEA:15765]
  adenosylcob(III)inamide + ATP = adenosylcob(III)inamide phosphate + ADP + H(+) [RHEA:15769]
Step 7 of 7: adenosylcobinamide-GDP ribazoletransferase (EC 2.7.8.26). Genes: cobS (FLACHUCJ7_03713, A0A6V6Z938)
  alpha-ribazole 5'-phosphate + adenosylcob(III)inamide-GDP = adenosylcob(III)alamin 5'-phosphate + GMP + H(+) [RHEA:23560]
  alpha-ribazole + adenosylcob(III)inamide-GDP = adenosylcob(III)alamin + GMP + H(+) [RHEA:16049]
